A KEGG organism pathway
Organism: Luteipulveratus mongoliensis (Prokaryotes > Bacteria > Actinomycetota > Luteipulveratus)
The steps and any description are KEGG's general ones. This genome's genes are matched to them by orthology.

Reaction sequence 1
Step 1: 5-Phospho-alpha-D-ribose 1-diphosphate + L-Glutamine => 5-Phosphoribosylamine. 5-Phosphoribosylamine + Diphosphate + L-Glutamate <=> L-Glutamine + 5-Phospho-alpha-D-ribose 1-diphosphate + H2O (R01072, EC 2.4.2.14). Catalysed by amidophosphoribosyltransferase: VV02_06470.
Step 2: 5-Phosphoribosylamine => 5'-Phosphoribosylglycinamide. ATP + 5-Phosphoribosylamine + Glycine <=> ADP + Orthophosphate + 5'-Phosphoribosylglycinamide (R04144, EC 6.3.4.13). Catalysed by phosphoribosylamine---glycine ligase: VV02_06320.
Step 3: 5'-Phosphoribosylglycinamide => 5'-Phosphoribosyl-N-formylglycinamide. 10-Formyltetrahydrofolate + 5'-Phosphoribosylglycinamide <=> Tetrahydrofolate + 5'-Phosphoribosyl-N-formylglycinamide (R04325, EC 2.1.2.2). Catalysed by phosphoribosylglycinamide formyltransferase 1: VV02_09785.
Step 4: 5'-Phosphoribosyl-N-formylglycinamide => 2-(Formamido)-N1-(5'-phosphoribosyl)acetamidine. ATP + 5'-Phosphoribosyl-N-formylglycinamide + L-Glutamine + H2O <=> ADP + Orthophosphate + 2-(Formamido)-N1-(5'-phosphoribosyl)acetamidine + L-Glutamate (R04463, EC 6.3.5.3). Catalysed by phosphoribosylformylglycinamidine synthase: VV02_06360.
Step 5: 2-(Formamido)-N1-(5'-phosphoribosyl)acetamidine => Aminoimidazole ribotide. ATP + 2-(Formamido)-N1-(5'-phosphoribosyl)acetamidine <=> ADP + Orthophosphate + Aminoimidazole ribotide (R04208, EC 6.3.3.1). Catalysed by phosphoribosylformylglycinamidine cyclo-ligase: VV02_06475.
Step 6: Aminoimidazole ribotide => 5-Carboxyamino-1-(5-phospho-D-ribosyl)imidazole. ATP + Aminoimidazole ribotide + HCO3- <=> ADP + Orthophosphate + 5-Carboxyamino-1-(5-phospho-D-ribosyl)imidazole (R07404, EC 6.3.4.18). Catalysed by 5-(carboxyamino)imidazole ribonucleotide synthase: VV02_10455.
Step 7: 5-Carboxyamino-1-(5-phospho-D-ribosyl)imidazole <=> 1-(5-Phospho-D-ribosyl)-5-amino-4-imidazolecarboxylate (R07405, EC 5.4.99.18). Catalysed by 5-(carboxyamino)imidazole ribonucleotide mutase: VV02_10460.
Step 8: 1-(5-Phospho-D-ribosyl)-5-amino-4-imidazolecarboxylate <=> 1-(5'-Phosphoribosyl)-5-amino-4-(N-succinocarboxamide)-imidazole. ATP + 1-(5-Phospho-D-ribosyl)-5-amino-4-imidazolecarboxylate + L-Aspartate <=> ADP + Orthophosphate + 1-(5'-Phosphoribosyl)-5-amino-4-(N-succinocarboxamide)-imidazole (R04591, EC 6.3.2.6). Catalysed by phosphoribosylaminoimidazole-succinocarboxamide synthase: VV02_06530.
Step 9: 1-(5'-Phosphoribosyl)-5-amino-4-(N-succinocarboxamide)-imidazole <=> 1-(5'-Phosphoribosyl)-5-amino-4-imidazolecarboxamide. 1-(5'-Phosphoribosyl)-5-amino-4-(N-succinocarboxamide)-imidazole <=> Fumarate + 1-(5'-Phosphoribosyl)-5-amino-4-imidazolecarboxamide (R04559, EC 4.3.2.2). Catalysed by adenylosuccinate lyase: VV02_25560.
Step 10: 1-(5'-Phosphoribosyl)-5-amino-4-imidazolecarboxamide => 1-(5'-Phosphoribosyl)-5-formamido-4-imidazolecarboxamide. 10-Formyltetrahydrofolate + 1-(5'-Phosphoribosyl)-5-amino-4-imidazolecarboxamide <=> Tetrahydrofolate + 1-(5'-Phosphoribosyl)-5-formamido-4-imidazolecarboxamide (R04560, EC 2.1.2.3). Catalysed by phosphoribosylaminoimidazolecarboxamide formyltransferase / IMP cyclohydrolase: purH (VV02_09790).
Step 11: 1-(5'-Phosphoribosyl)-5-formamido-4-imidazolecarboxamide <=> IMP. IMP + H2O <=> 1-(5'-Phosphoribosyl)-5-formamido-4-imidazolecarboxamide (R01127, EC 3.5.4.10). Catalysed by phosphoribosylaminoimidazolecarboxamide formyltransferase / IMP cyclohydrolase: purH.

Reaction sequence 2 (genes listed for only part of it)
Step 1: AMP => IMP. Reaction R00181. No gene is listed for this step.
Step 2: IMP => Inosine. IMP + H2O <=> Inosine + Orthophosphate (R01126, EC 3.1.3.5). Catalysed by 5'-nucleotidase: VV02_07160; 5'-nucleotidase: VV02_09975; 5'-nucleotidase / UDP-sugar diphosphatase: VV02_25005.
Step 3: From the substrate of step 1: AMP => Adenosine. AMP + H2O <=> Adenosine + Orthophosphate (R00183, EC 3.1.3.5). Catalysed by 5'-nucleotidase: VV02_07160; 5'-nucleotidase: VV02_09975; 5'-nucleotidase / UDP-sugar diphosphatase: VV02_25005.
Step 4: Adenosine => Inosine. Adenosine + H2O <=> Inosine + Ammonia (R01560, EC 3.5.4.4). Catalysed by adenosine deaminase: VV02_10120, VV02_21595, VV02_24200; purine-nucleoside/S-methyl-5'-thioadenosine phosphorylase / adenosine deaminase: VV02_17355.
Step 5: Inosine <=> Hypoxanthine. Inosine + Orthophosphate <=> Hypoxanthine + alpha-D-Ribose 1-phosphate (R01863, EC 2.4.2.1). Catalysed by purine-nucleoside phosphorylase: VV02_10265; purine-nucleoside/S-methyl-5'-thioadenosine phosphorylase / adenosine deaminase: VV02_17355.
Step 6: Hypoxanthine => Xanthine. Hypoxanthine + NAD+ + H2O <=> Xanthine + NADH + H+ (R01768, EC 1.17.1.4). Catalysed by xanthine dehydrogenase small subunit: VV02_14900; xanthine dehydrogenase large subunit: VV02_14905.
Step 7: Xanthine => Urate. Xanthine + NAD+ + H2O <=> Urate + NADH + H+ (R02103, EC 1.17.1.4). Catalysed by xanthine dehydrogenase small subunit: VV02_14900; xanthine dehydrogenase large subunit: VV02_14905.

Reaction sequence 3
Step 1: IMP => Xanthosine 5'-phosphate. IMP + NAD+ + H2O <=> Xanthosine 5'-phosphate + NADH + H+ (R01130, EC 1.1.1.205). Catalysed by IMP dehydrogenase: VV02_09485, VV02_09565.
Step 2: Xanthosine 5'-phosphate => GMP. ATP + Xanthosine 5'-phosphate + Ammonia <=> AMP + Diphosphate + GMP (R01230, EC 6.3.5.2). Catalysed by GMP synthase (glutamine-hydrolysing): guaA (VV02_09605). Alternatively: ATP + Xanthosine 5'-phosphate + L-Glutamine + H2O <=> AMP + Diphosphate + GMP + L-Glutamate (R01231, EC 6.3.5.2). Catalysed by GMP synthase (glutamine-hydrolysing): guaA.
Step 3: GMP <=> GDP. ATP + GMP <=> ADP + GDP (R00332, EC 2.7.4.8). Catalysed by guanylate kinase: VV02_14040.
Step 4: GDP <=> GTP. ATP + GDP <=> ADP + GTP (R00330, EC 2.7.4.6). Catalysed by nucleoside-diphosphate kinase: VV02_18375.

Reaction sequence 4
Step 1: IMP => N6-(1,2-Dicarboxyethyl)-AMP. GTP + IMP + L-Aspartate <=> GDP + Orthophosphate + N6-(1,2-Dicarboxyethyl)-AMP (R01135, EC 6.3.4.4). Catalysed by adenylosuccinate synthase: VV02_06230.
Step 2: N6-(1,2-Dicarboxyethyl)-AMP => AMP. N6-(1,2-Dicarboxyethyl)-AMP <=> Fumarate + AMP (R01083, EC 4.3.2.2). Catalysed by adenylosuccinate lyase: VV02_25560.
Step 3: AMP <=> ADP. ATP + AMP <=> 2 ADP (R00127, EC 2.7.4.3). Catalysed by adenylate kinase: VV02_21050, VV02_24055.
Step 4: ADP <=> ATP. ATP + NDP <=> ADP + Nucleoside triphosphate (R00331, EC 2.7.4.6). Catalysed by nucleoside-diphosphate kinase: VV02_18375.

Reaction sequence 5
Step 1: ADP => dADP. dADP + Thioredoxin disulfide + H2O <=> Thioredoxin + ADP (R02017, EC 1.17.4.1). Catalysed by ribonucleoside-diphosphate reductase alpha chain: VV02_04470, VV02_17710; ribonucleoside-diphosphate reductase beta chain: VV02_04465.
Step 2: dADP <=> dATP. ATP + dADP <=> ADP + dATP (R01137, EC 2.7.4.6). Catalysed by nucleoside-diphosphate kinase: VV02_18375.
Step 3: New starting compound: GDP => dGDP. dGDP + Thioredoxin disulfide + H2O <=> GDP + Thioredoxin (R02019, EC 1.17.4.1). Catalysed by ribonucleoside-diphosphate reductase alpha chain: VV02_04470, VV02_17710; ribonucleoside-diphosphate reductase beta chain: VV02_04465.
Step 4: dGDP <=> dGTP. ATP + dGDP <=> ADP + dGTP (R01857, EC 2.7.4.6). Catalysed by nucleoside-diphosphate kinase: VV02_18375.
Step 5: New starting compound: CDP => dCDP. dCDP + Thioredoxin disulfide + H2O <=> Thioredoxin + CDP (R02024, EC 1.17.4.1). Catalysed by ribonucleoside-diphosphate reductase alpha chain: VV02_04470, VV02_17710; ribonucleoside-diphosphate reductase beta chain: VV02_04465.
Step 6: dCDP => dCTP. ATP + dCDP <=> ADP + dCTP (R02326, EC 2.7.4.6). Catalysed by nucleoside-diphosphate kinase: VV02_18375.
Step 7: New starting compound: UDP => dUDP. dUDP + Thioredoxin disulfide + H2O <=> Thioredoxin + UDP (R02018, EC 1.17.4.1). Catalysed by ribonucleoside-diphosphate reductase alpha chain: VV02_04470, VV02_17710; ribonucleoside-diphosphate reductase beta chain: VV02_04465.
Step 8: dUDP => dUTP. ATP + dUDP <=> ADP + dUTP (R02331, EC 2.7.4.6). Catalysed by nucleoside-diphosphate kinase: VV02_18375.

Reaction sequence 6
Step 1: GMP => Guanosine. GMP + H2O <=> Guanosine + Orthophosphate (R01227, EC 3.1.3.5). Catalysed by 5'-nucleotidase: VV02_07160; 5'-nucleotidase: VV02_09975; 5'-nucleotidase / UDP-sugar diphosphatase: VV02_25005.
Step 2: Guanosine <=> Guanine. Guanosine + Orthophosphate <=> Guanine + alpha-D-Ribose 1-phosphate (R02147, EC 2.4.2.1). Catalysed by purine-nucleoside phosphorylase: VV02_10265; purine-nucleoside/S-methyl-5'-thioadenosine phosphorylase / adenosine deaminase: VV02_17355.
Step 3: Guanine => Xanthine. Guanine + H2O <=> Xanthine + Ammonia (R01676, EC 3.5.4.3). Catalysed by guanine deaminase: VV02_14915.
Step 4: Xanthine => Urate. Reaction R02103 (VV02_14900, VV02_14905), as in step 7 of reaction sequence 2.

Reaction sequence 7 (genes listed for only part of it)
Step 1: Xanthine => Urate. Reaction R02103 (VV02_14900, VV02_14905), as in step 7 of reaction sequence 2.
Step 2: Urate => 5-Hydroxyisourate. Urate + Oxygen + H2O <=> 5-Hydroxyisourate + Hydrogen peroxide (R02106, EC 1.7.3.3). Catalysed by urate oxidase: VV02_25695.
Step 3: 5-Hydroxyisourate => 5-Hydroxy-2-oxo-4-ureido-2,5-dihydro-1H-imidazole-5-carboxylate. 5-Hydroxyisourate + H2O <=> 5-Hydroxy-2-oxo-4-ureido-2,5-dihydro-1H-imidazole-5-carboxylate (R06601, EC 3.5.2.17). Catalysed by 5-hydroxyisourate hydrolase: VV02_25700.
Step 4: 5-Hydroxy-2-oxo-4-ureido-2,5-dihydro-1H-imidazole-5-carboxylate => (S)-Allantoin. 5-Hydroxy-2-oxo-4-ureido-2,5-dihydro-1H-imidazole-5-carboxylate <=> (S)-Allantoin + CO2 (R06604, EC 4.1.1.97). Catalysed by 2-oxo-4-hydroxy-4-carboxy-5-ureidoimidazoline decarboxylase: VV02_25705.
Step 5: (S)-Allantoin <=> Allantoate. (S)-Allantoin + H2O <=> Allantoate (R02425, EC 3.5.2.5). Catalysed by allantoinase: VV02_25745.
Step 6: Allantoate <=> Urea. Reaction R02422. No gene is listed for this step.

Further reactions
  D-Ribose 5-phosphate => 5-Phospho-alpha-D-ribose 1-diphosphate. ATP + D-Ribose 5-phosphate <=> AMP + 5-Phospho-alpha-D-ribose 1-diphosphate (R01049, EC 2.7.6.1). Catalysed by ribose-phosphate pyrophosphokinase: VV02_08705, VV02_09425.
  1-(5'-Phosphoribosyl)-5-amino-4-imidazolecarboxamide <=> 5-Amino-4-imidazolecarboxyamide. 1-(5'-Phosphoribosyl)-5-amino-4-imidazolecarboxamide + Diphosphate <=> 5-Amino-4-imidazolecarboxyamide + 5-Phospho-alpha-D-ribose 1-diphosphate (R04378, EC 2.4.2.7). Catalysed by adenine phosphoribosyltransferase: VV02_15185.
  Hypoxanthine => IMP. IMP + Diphosphate <=> Hypoxanthine + 5-Phospho-alpha-D-ribose 1-diphosphate (R01132, EC 2.4.2.8). Catalysed by hypoxanthine phosphoribosyltransferase: VV02_23165.
  Adenine <=> Deoxyadenosine. Deoxyadenosine + Orthophosphate <=> Adenine + 2-Deoxy-D-ribose 1-phosphate (R02557, EC 2.4.2.1). Catalysed by purine-nucleoside phosphorylase: VV02_10265.
  dAMP <=> dADP. ATP + dAMP <=> ADP + dADP (R01547, EC 2.7.4.3). Catalysed by adenylate kinase: VV02_21050, VV02_24055.
  dAMP <=> Deoxyadenosine. dAMP + H2O <=> Deoxyadenosine + Orthophosphate (R02088, EC 3.1.3.5). Catalysed by 5'-nucleotidase: VV02_07160; 5'-nucleotidase: VV02_09975; 5'-nucleotidase / UDP-sugar diphosphatase: VV02_25005.
  Deoxyadenosine => Deoxyinosine. Deoxyadenosine + H2O <=> Deoxyinosine + Ammonia (R02556, EC 3.5.4.4). Catalysed by adenosine deaminase: VV02_10120, VV02_21595, VV02_24200.
  Deoxyinosine <=> Hypoxanthine. Deoxyinosine + Orthophosphate <=> Hypoxanthine + 2-Deoxy-D-ribose 1-phosphate (R02748, EC 2.4.2.1). Catalysed by purine-nucleoside phosphorylase: VV02_10265.
  AMP <=> Adenine. AMP + Diphosphate <=> Adenine + 5-Phospho-alpha-D-ribose 1-diphosphate (R00190, EC 2.4.2.7). Catalysed by adenine phosphoribosyltransferase: VV02_15185.
  Adenosine <=> AMP. ATP + Adenosine <=> ADP + AMP (R00185, EC 2.7.1.20). Catalysed by adenosine kinase: VV02_17010.
  Adenosine <=> Adenine. Adenosine + Orthophosphate <=> Adenine + alpha-D-Ribose 1-phosphate (R01561, EC 2.4.2.1). Catalysed by purine-nucleoside phosphorylase: VV02_10265; purine-nucleoside/S-methyl-5'-thioadenosine phosphorylase / adenosine deaminase: VV02_17355.
  Xanthine => Xanthosine 5'-phosphate. Xanthosine 5'-phosphate + Diphosphate <=> Xanthine + 5-Phospho-alpha-D-ribose 1-diphosphate (R02142, EC 2.4.2.8). Catalysed by hypoxanthine phosphoribosyltransferase: VV02_23165.
  Xanthosine 5'-phosphate => Xanthosine. Xanthosine 5'-phosphate + H2O <=> Xanthosine + Orthophosphate (R02719, EC 3.1.3.5). Catalysed by 5'-nucleotidase: VV02_07160; 5'-nucleotidase: VV02_09975; 5'-nucleotidase / UDP-sugar diphosphatase: VV02_25005.
  Xanthosine <=> Xanthine. Xanthosine + Orthophosphate <=> Xanthine + alpha-D-Ribose 1-phosphate (R02297, EC 2.4.2.1). Catalysed by purine-nucleoside phosphorylase: VV02_10265.
  (S)-Ureidoglycine => (S)-Ureidoglycolate. (S)-Ureidoglycine + H2O <=> (S)-Ureidoglycolate + Ammonia (R05554, EC 3.5.3.26). Catalysed by (S)-ureidoglycine aminohydrolase: VV02_25750.
  Urea => HCO3- + Ammonia. Urea + 2 H2O <=> HCO3- + 2 Ammonia (R13420, EC 3.5.1.5). Catalysed by urease subunit alpha: ureC (VV02_22000); urease subunit beta: VV02_21995; urease subunit gamma: VV02_21990.
  ADP => P1,P4-Bis(5'-adenosyl)tetraphosphate. ADP + ATP <=> Orthophosphate + P1,P4-Bis(5'-adenosyl)tetraphosphate (R00126, EC 2.7.7.53). Catalysed by ATP adenylyltransferase: VV02_15075.
  ATP => 3',5'-Cyclic AMP. ATP <=> 3',5'-Cyclic AMP + Diphosphate (R00089, EC 4.6.1.1). Catalysed by adenylate cyclase: VV02_10430, VV02_20005.
  3',5'-Cyclic AMP => AMP. 3',5'-Cyclic AMP + H2O <=> AMP (R00191, EC 3.1.4.53). Catalysed by 3',5'-cyclic-AMP phosphodiesterase: VV02_18860.
  GMP => IMP. IMP + Ammonia + NADP+ <=> GMP + NADPH + H+ (R01134, EC 1.7.1.7). Catalysed by GMP reductase: VV02_13450.
  Guanine => GMP. GMP + Diphosphate <=> Guanine + 5-Phospho-alpha-D-ribose 1-diphosphate (R01229, EC 2.4.2.8). Catalysed by hypoxanthine phosphoribosyltransferase: VV02_23165.
  dGTP => dGMP. dGTP + H2O <=> dGMP + Diphosphate (R01855, EC 3.6.1.-). Catalysed by XTP/dITP diphosphohydrolase: VV02_18845.
  dGMP <=> Deoxyguanosine. dGMP + H2O <=> Deoxyguanosine + Orthophosphate (R01968, EC 3.1.3.5). Catalysed by 5'-nucleotidase: VV02_07160; 5'-nucleotidase: VV02_09975; 5'-nucleotidase / UDP-sugar diphosphatase: VV02_25005.
  dGMP <=> dGDP. ATP + dGMP <=> ADP + dGDP (R02090, EC 2.7.4.8). Catalysed by guanylate kinase: VV02_14040.
  N6-Succino-2-amino-2'-deoxyadenylate => dZMP. N6-Succino-2-amino-2'-deoxyadenylate <=> dZMP + Fumarate (R12851, EC 4.3.2.2). Catalysed by adenylosuccinate lyase: VV02_25560.
  dZMP => dZDP. dZMP + ATP <=> dZDP + ADP (R12852, EC 2.7.4.8). Catalysed by guanylate kinase: VV02_14040.
  dZDP => dZTP. dZDP + ATP <=> dZTP + ADP (R12853, EC 2.7.4.6). Catalysed by nucleoside-diphosphate kinase: VV02_18375.
  Deoxyguanosine <=> Guanine. Deoxyguanosine + Orthophosphate <=> Guanine + 2-Deoxy-D-ribose 1-phosphate (R01969, EC 2.4.2.1). Catalysed by purine-nucleoside phosphorylase: VV02_10265.
  dGTP => Deoxyguanosine. dGTP + H2O <=> Deoxyguanosine + Triphosphate (R01856, EC 3.1.5.1). Catalysed by dGTPase: VV02_13135.
  GTP => Guanosine 3'-diphosphate 5'-triphosphate. ATP + GTP <=> AMP + Guanosine 3'-diphosphate 5'-triphosphate (R00429, EC 2.7.6.5). Catalysed by GTP diphosphokinase / guanosine-3',5'-bis(diphosphate) 3'-diphosphatase: VV02_15190; GTP pyrophosphokinase: VV02_00420.
  Guanosine 3'-diphosphate 5'-triphosphate <=> Guanosine 3',5'-bis(diphosphate). Guanosine 3'-diphosphate 5'-triphosphate + H2O <=> Guanosine 3',5'-bis(diphosphate) + Orthophosphate (R03409, EC 3.6.1.11, 3.6.1.40). Catalysed by exopolyphosphatase / guanosine-5'-triphosphate,3'-diphosphate pyrophosphatase: VV02_08890, VV02_22655.
  Guanosine 3',5'-bis(diphosphate) <=> GDP. Guanosine 3',5'-bis(diphosphate) + H2O <=> GDP + Diphosphate (R00336, EC 3.1.7.2). Catalysed by GTP diphosphokinase / guanosine-3',5'-bis(diphosphate) 3'-diphosphatase: VV02_15190.
  GTP => 3',5'-Cyclic GMP. GTP <=> 3',5'-Cyclic GMP + Diphosphate (R00434, EC 4.6.1.1). Catalysed by adenylate cyclase: VV02_10430, VV02_20005.
  IDP <=> ITP. ATP + IDP <=> ADP + ITP (R00722, EC 2.7.4.6). Catalysed by nucleoside-diphosphate kinase: VV02_18375.
  ITP => IMP. ITP + H2O <=> IMP + Diphosphate (R00720, EC 3.6.1.66). Catalysed by XTP/dITP diphosphohydrolase: VV02_18845.
  alpha-D-Ribose 1-phosphate <=> D-Ribose 5-phosphate (R01057, EC 5.4.2.2). Catalysed by phosphoglucomutase: VV02_19270.
  XTP => Xanthosine 5'-phosphate. XTP + H2O <=> Xanthosine 5'-phosphate + Diphosphate (R02720, EC 3.6.1.66). Catalysed by XTP/dITP diphosphohydrolase: VV02_18845.
  dIDP <=> dITP. ATP + dIDP <=> ADP + dITP (R03530, EC 2.7.4.6). Catalysed by nucleoside-diphosphate kinase: VV02_18375.
  dITP => 2'-Deoxyinosine 5'-phosphate. dITP + H2O <=> 2'-Deoxyinosine 5'-phosphate + Diphosphate (R03531, EC 3.6.1.66). Catalysed by XTP/dITP diphosphohydrolase: VV02_18845.
  2',3'-Cyclic AMP => 3'-AMP. 2',3'-Cyclic AMP + H2O <=> 3'-AMP (R03537, EC 3.1.4.16). Catalysed by 2',3'-cyclic-nucleotide 2'-phosphodiesterase / 3'-nucleotidase: VV02_11400.
  3'-AMP => Adenosine. 3'-AMP + H2O <=> Adenosine + Orthophosphate (R01562, EC 3.1.3.6). Catalysed by 2',3'-cyclic-nucleotide 2'-phosphodiesterase / 3'-nucleotidase: VV02_11400.
  2',3'-Cyclic GMP => Guanosine 3'-phosphate. 2',3'-Cyclic GMP + H2O <=> Guanosine 3'-phosphate (R05135, EC 3.1.4.16). Catalysed by 2',3'-cyclic-nucleotide 2'-phosphodiesterase / 3'-nucleotidase: VV02_11400.
  Guanosine 3'-phosphate => Guanosine. Guanosine 3'-phosphate + H2O <=> Guanosine + Orthophosphate (R02148, EC 3.1.3.6). Catalysed by 2',3'-cyclic-nucleotide 2'-phosphodiesterase / 3'-nucleotidase: VV02_11400.
  Sulfate => Adenylyl sulfate. ATP + Sulfate <=> Diphosphate + Adenylyl sulfate (R00529, EC 2.7.7.4). Catalysed by sulfate adenylyltransferase subunit 1: VV02_12370; sulfate adenylyltransferase subunit 2: VV02_12365.
  Adenylyl sulfate => 3'-Phosphoadenylyl sulfate. ATP + Adenylyl sulfate <=> ADP + 3'-Phosphoadenylyl sulfate (R00509, EC 2.7.1.25). Catalysed by adenylylsulfate kinase: VV02_12360.
  Adenylyl sulfate => P1,P4-Bis(5'-adenosyl)tetraphosphate. Adenylyl sulfate + ATP <=> Sulfate + P1,P4-Bis(5'-adenosyl)tetraphosphate (R01618, EC 2.7.7.53). Catalysed by ATP adenylyltransferase: VV02_15075.

Name of this pathway: Purine metabolism - Luteipulveratus mongoliensis
KEGG pathway lmoi00230
Class: Metabolism > Nucleotide metabolism

Modules complete in this genome
  De novo purine biosynthesis, PRPP + glutamine => IMP (M00048)
  Adenine ribonucleotide biosynthesis, IMP => ADP,ATP (M00049)
  Guanine ribonucleotide biosynthesis, IMP => GDP,GTP (M00050)
  Deoxyribonucleotide biosynthesis, ADP/GDP/CDP/UDP => dATP/dGTP/dCTP/dUTP (M00053)
  PRPP biosynthesis, ribose-5P => PRPP (M00005)
  Guanine ribonucleotide degradation, GMP => Urate (M00959)
  Adenine ribonucleotide degradation, AMP => Urate (M00958)
